Organism: Egicoccus halophilus. Proteins placed by automatic annotation (unreviewed entries).

Sub-pathway: 2-hydroxy-3-oxobutyl phosphate from D-ribulose 5-phosphate
Step 1 of 1: 3,4-dihydroxy-2-butanone-4-phosphate synthase (EC 4.1.99.12); GTP cyclohydrolase II (EC 3.5.4.25). Genes: ribA (GCM10011354_24220, A0A8J3AFK6)
  D-ribulose 5-phosphate = (2S)-2-hydroxy-3-oxobutyl phosphate + formate + H(+) [RHEA:18457]
  GTP + 4 H2O = 2,5-diamino-6-hydroxy-4-(5-phosphoribosylamino)-pyrimidine + formate + 2 phosphate + 3 H(+) [RHEA:23704]

Sub-pathway: 5-amino-6-(D-ribitylamino)uracil from GTP
Step 2 of 4: diaminohydroxyphosphoribosylaminopyrimidine deaminase (EC 3.5.4.26); 5-amino-6-(5-phosphoribosylamino)uracil reductase (EC 1.1.1.193). Genes: ribD (GCM10011354_24200, A0A8J3ABB8)
  2,5-diamino-6-hydroxy-4-(5-phosphoribosylamino)-pyrimidine + H2O + H(+) = 5-amino-6-(5-phospho-D-ribosylamino)uracil + NH4(+) [RHEA:21868]
  5-amino-6-(5-phospho-D-ribitylamino)uracil + NADP(+) = 5-amino-6-(5-phospho-D-ribosylamino)uracil + NADPH + H(+) [RHEA:17845]

Sub-pathway: riboflavin from 2-hydroxy-3-oxobutyl phosphate and 5-amino-6-(D-ribitylamino)uracil
Step 1 of 2: 6,7-dimethyl-8-ribityllumazine synthase (EC 2.5.1.78). Genes: ribH (GCM10011354_24230, A0A8J3A986)
  (2S)-2-hydroxy-3-oxobutyl phosphate + 5-amino-6-(D-ribitylamino)uracil = 6,7-dimethyl-8-(1-D-ribityl)lumazine + phosphate + 2 H2O + H(+) [RHEA:26152]

Pathway: riboflavin biosynthesis (cofactor biosynthesis) in Egicoccus halophilus.
